A KEGG organism pathway
Organism: Rathayibacter festucae (Prokaryotes > Bacteria > Actinomycetota > Rathayibacter)
Genes are placed on KEGG's reference pathway by orthology. The organism may not use every step.

Reactions
* L-Aspartate => 4-Phospho-L-aspartate. ATP + L-Aspartate <=> ADP + 4-Phospho-L-aspartate (R00480, EC 2.7.2.4). Catalysed by aspartate kinase: C1I64_11480.
* Pyruvate + L-Aspartate 4-semialdehyde => (2S,4S)-4-Hydroxy-2,3,4,5-tetrahydrodipicolinate. L-Aspartate 4-semialdehyde + Pyruvate <=> (2S,4S)-4-Hydroxy-2,3,4,5-tetrahydrodipicolinate + H2O (R10147, EC 4.3.3.7). Catalysed by 4-hydroxy-tetrahydrodipicolinate synthase: dapA (C1I64_09790), C1I64_16710, C1I64_16870.
* (2S,4S)-4-Hydroxy-2,3,4,5-tetrahydrodipicolinate => 2,3,4,5-Tetrahydrodipicolinate. 2,3,4,5-Tetrahydrodipicolinate + NAD+ + H2O <=> (2S,4S)-4-Hydroxy-2,3,4,5-tetrahydrodipicolinate + NADH + H+ (R04198, EC 1.17.1.8). Catalysed by 4-hydroxy-tetrahydrodipicolinate reductase: C1I64_09825.
* (2S,4S)-4-Hydroxy-2,3,4,5-tetrahydrodipicolinate => 2,3,4,5-Tetrahydrodipicolinate. 2,3,4,5-Tetrahydrodipicolinate + NADP+ + H2O <=> (2S,4S)-4-Hydroxy-2,3,4,5-tetrahydrodipicolinate + NADPH + H+ (R04199, EC 1.17.1.8). Catalysed by 4-hydroxy-tetrahydrodipicolinate reductase: C1I64_09825.
* (S)-4-Hydroxymandelate => 4-Hydroxyphenylglyoxylate. (S)-4-Hydroxymandelate + Oxygen <=> 4-Hydroxyphenylglyoxylate + Hydrogen peroxide (R06633, EC 1.1.3.46). Catalysed by 4-hydroxymandelate oxidase: C1I64_00520.

Other genes on the map
* C1I64_11475: aspartate-semialdehyde dehydrogenase [K00133; EC 1.2.1.11]

The pathway described above: Monobactam biosynthesis - Rathayibacter festucae
KEGG pathway rfs00261
Class: Metabolism > Biosynthesis of other secondary metabolites

Monobactams are beta-lactam antibiotics containing a monocyclic beta-lactam nucleus, which is structurally different from penicillin and cephalosporin core structures with another fused ring. This diagram shows biosynthesis of nocardicin A, a naturally occurring monobactam, via the pentapeptide formed by condensation of L-4-hydroxyphenylglycine (L-pHPG), L-arginine and L-serine. Other naturally occurring monobactams are also shown but the biosynthetic pathway is not yet fully characterized. Sulfazecin and other 3-aminomonobactamic acid derivatives are derived from serine or threonine, and tabtoxinine-beta-lactam is a phytotoxin. Aztreonam, a synthetic monobactam originally isolated as SQ 26,180 from Chromobacterium violaceum, is the first clinically used monobactam.
